Respiration in Paeniclostridium sordellii UMC4401
Subsystem of AGORA2 Paeniclostridium sordellii UMC4401, a genome-scale metabolic model of Paeniclostridium sordellii UMC4401, version 2.01. It holds 6 reactions and 9 genes.
Reactions are grouped by the subsystem they have in other AGORA2 strains.

1. ATP synthase (four protons for one ATP) (ATPS4), EC 3.6.3.14
   ADP [cytoplasm] + 4 H+ [extracellular] + phosphate [cytoplasm] -> ATP [cytoplasm] + H2O [cytoplasm] + 3 H+ [cytoplasm]
   Genes: unknown gene and Paeniclostridium_sordellii_UMC4401__.RAST.CDS.2765 and unknown gene and Paeniclostridium_sordellii_UMC4401__.RAST.CDS.2771 and Paeniclostridium_sordellii_UMC4401__.RAST.CDS.2763 and Paeniclostridium_sordellii_UMC4401__.RAST.CDS.2764 and Paeniclostridium_sordellii_UMC4401__.RAST.CDS.2766 and unknown gene and Paeniclostridium_sordellii_UMC4401__.RAST.CDS.2767
   MetaNetX MNXR81785

2. cytochrome oxidase bd (ubiquinol-8: 2 protons) (CYTBD), EC 1.10.3.14
   2 H+ [cytoplasm] + 0.5 O2 [cytoplasm] + Ubiquinol-8 [cytoplasm] -> H2O [cytoplasm] + 2 H+ [extracellular] + Ubiquinone-8 [cytoplasm]
   Genes: unknown genes and Paeniclostridium_sordellii_UMC4401__.RAST.CDS.1482 and unknown gene
   MetaNetX MNXR55178

3. hydrogen:ferredoxin oxidoreductase (HYD4), EC 1.12.7.2
   Reduced ferredoxin -> Oxidized ferredoxin + Hydrogen  (cytoplasm)

4. NADH dehydrogenase (menaquinone-8 & 0 protons) (NADH10), EC 1.6.5.3
   H+ + Menaquinone 8 + NADH -> Menaquinol 8 + NAD+  (cytoplasm)
   Genes: Paeniclostridium_sordellii_UMC4401__.RAST.CDS.1784 or Paeniclostridium_sordellii_UMC4401__.RAST.CDS.113
   MetaNetX MNXR83428

5. NADH dehydrogenase (ubiquinone-8 ) (NADH5), EC 1.6.5.3
   H+ + NADH + Ubiquinone-8 -> NAD+ + Ubiquinol-8  (cytoplasm)
   Genes: Paeniclostridium_sordellii_UMC4401__.RAST.CDS.113 or Paeniclostridium_sordellii_UMC4401__.RAST.CDS.1784
   MetaNetX MNXR83430

6. NADH dehydrogenase (demethylmenaquinone-8 & 0 protons) (NADH9), EC 1.6.5.3
   2-Demethylmenaquinone 8 + H+ + NADH -> 2-Demethylmenaquinol 8 + NAD+  (cytoplasm)
   Genes: Paeniclostridium_sordellii_UMC4401__.RAST.CDS.1784 or Paeniclostridium_sordellii_UMC4401__.RAST.CDS.113
   MetaNetX MNXR26765